phaeogem Halopteris paniculata: TCA cycle VIII (Chlamydia)
Organism: Halopteris paniculata
5 reactions and 21 genes.

- L-aspartate + 2-oxoglutarate ⇌ oxaloacetate + L-glutamate in the cytosol. L-Aspartate:2-oxoglutarate aminotransferase, encoded by (H_paniculata_contig2768_7581_1) or (H_paniculata_contig1676_3810_1) or (H_paniculata_contig410_10567_1).
- (S)-malate + NAD+ ⇌ oxaloacetate + NADH + H+ in the cytosol. (S)-malate:NAD+ oxidoreductase, encoded by (H_paniculata_contig9075_16909_1) or (H_paniculata_contig655_14406_1) or (H_paniculata_contig2320_6246_1) or (H_paniculata_contig1493_2935_1) or (H_paniculata_contig5658_13188_1) or (H_paniculata_contig9075_16909_1 and H_paniculata_contig2320_6246_1) or (H_paniculata_contig435_11073_1).
- (S)-malate ⇌ fumarate + H2O in the cytosol. (S)-Malate hydro-lyase, encoded by (H_paniculata_contig20015_5139_1) or (H_paniculata_contig14227_2567_1) or (H_paniculata_contig6815_14732_1) or (H_paniculata_contig841_16420_1) or (H_paniculata_contig8738_16663_1) or (H_paniculata_contig841_16420_1 and H_paniculata_contig6815_14732_1) or (H_paniculata_contig20015_5139_1 and H_paniculata_contig14227_2567_1).
- an electron-transfer quinone + succinate ⇌ an electron-transfer quinol + fumarate in the cytosol. RXN-14971, encoded by (H_paniculata_contig41762_10725_1) or (H_paniculata_contig30097_8166_1) or (H_paniculata_contig2794_7633_1) or (H_paniculata_contig30097_8166_1 and H_paniculata_contig82585_16278_1) or (H_paniculata_contig41762_10725_1 and H_paniculata_contig18286_4471_1) or (H_paniculata_contig18286_4471_1) or (H_paniculata_contig82585_16278_1).
- succinate + coenzyme A + ATP ⇌ succinyl-CoA + ADP + phosphate in the cytosol. Succinate:CoA ligase (ADP-forming), encoded by (H_paniculata_contig14018_2455_1) or (H_paniculata_contig8895_16776_1).

Genes: H_paniculata_contig2768_7581_1, H_paniculata_contig1676_3810_1, H_paniculata_contig410_10567_1, H_paniculata_contig20015_5139_1, H_paniculata_contig14227_2567_1, H_paniculata_contig6815_14732_1, H_paniculata_contig841_16420_1, H_paniculata_contig8738_16663_1, H_paniculata_contig9075_16909_1, H_paniculata_contig655_14406_1, H_paniculata_contig2320_6246_1, H_paniculata_contig1493_2935_1, H_paniculata_contig5658_13188_1, H_paniculata_contig435_11073_1, H_paniculata_contig41762_10725_1, H_paniculata_contig30097_8166_1, H_paniculata_contig2794_7633_1, H_paniculata_contig82585_16278_1, H_paniculata_contig18286_4471_1, H_paniculata_contig14018_2455_1, H_paniculata_contig8895_16776_1